Glycine, serine and threonine metabolism - Alternaria alternata
KEGG pathway aalt00260
Organism: Alternaria alternata (Eukaryotes > Fungi > Ascomycetes > Dothideomycetes)
Derived from the reference map by orthology, which does not show that the pathway is active here.
Class: Metabolism > Amino acid metabolism

Serine is derived from 3-phospho-D-glycerate, an intermediate of glycolysis, and glycine is derived from serine. Threonine is an essential amino acid, which animals cannot synthesize. In bacteria and plants, threonine is derived from aspartate.

## Threonine biosynthesis, aspartate => homoserine => threonine (module M00018, complete in this genome)
1) L-Aspartate => 4-Phospho-L-aspartate. ATP + L-Aspartate <=> ADP + 4-Phospho-L-aspartate (R00480, EC 2.7.2.4). Catalysed by aspartate kinase: CC77DRAFT_964837.
2) 4-Phospho-L-aspartate => L-Aspartate 4-semialdehyde. L-Aspartate 4-semialdehyde + Orthophosphate + NADP+ <=> 4-Phospho-L-aspartate + NADPH + H+ (R02291, EC 1.2.1.11). Catalysed by aspartate-semialdehyde dehydrogenase: CC77DRAFT_1045611.
3) L-Aspartate 4-semialdehyde <=> L-Homoserine. L-Homoserine + NAD+ <=> L-Aspartate 4-semialdehyde + NADH + H+ (R01773, EC 1.1.1.3). Catalysed by homoserine dehydrogenase: CC77DRAFT_1091826. Alternatively: L-Homoserine + NADP+ <=> L-Aspartate 4-semialdehyde + NADPH + H+ (R01775, EC 1.1.1.3). Catalysed by homoserine dehydrogenase: CC77DRAFT_1091826.
4) L-Homoserine => O-Phospho-L-homoserine. ATP + L-Homoserine <=> ADP + O-Phospho-L-homoserine (R01771, EC 2.7.1.39). Catalysed by homoserine kinase: CC77DRAFT_273060.
5) O-Phospho-L-homoserine => L-Threonine. O-Phospho-L-homoserine + H2O <=> L-Threonine + Orthophosphate (R01466, EC 4.2.3.1). Catalysed by threonine synthase: CC77DRAFT_985999.

## Serine biosynthesis, glycerate-3P => serine (module M00020, complete in this genome)
1) 3-Phospho-D-glycerate <=> 3-Phosphonooxypyruvate. 3-Phospho-D-glycerate + NAD+ <=> 3-Phosphonooxypyruvate + NADH + H+ (R01513, EC 1.1.1.95). Catalysed by D-3-phosphoglycerate dehydrogenase / 2-oxoglutarate reductase: CC77DRAFT_1050807, CC77DRAFT_599756.
2) 3-Phosphonooxypyruvate <=> O-Phospho-L-serine. O-Phospho-L-serine + 2-Oxoglutarate <=> 3-Phosphonooxypyruvate + L-Glutamate (R04173, EC 2.6.1.52). Catalysed by phosphoserine aminotransferase: CC77DRAFT_1033394.
3) O-Phospho-L-serine => L-Serine. O-Phospho-L-serine + H2O <=> L-Serine + Orthophosphate (R00582, EC 3.1.3.3). Catalysed by phosphoserine phosphatase: CC77DRAFT_680029.

## Cysteine biosynthesis, homocysteine + serine => cysteine (module M00338, complete in this genome)
1) L-Serine + L-Homocysteine => L-Cystathionine. L-Serine + L-Homocysteine <=> L-Cystathionine + H2O (R01290, EC 4.2.1.22). Catalysed by cystathionine beta-synthase: CC77DRAFT_533468.
2) L-Cystathionine <=> L-Cysteine. L-Cystathionine + H2O <=> L-Cysteine + Ammonia + 2-Oxobutanoate (R01001, EC 4.4.1.1). Catalysed by cystathionine gamma-lyase: CC77DRAFT_1060376.

## Betaine degradation, bacteria, betaine => pyruvate (module M00975, partly present)
1) Betaine => N,N-Dimethylglycine. Reaction R13016. No gene is listed for this step.
2) N,N-Dimethylglycine => Sarcosine. N,N-Dimethylglycine + Tetrahydrofolate + Oxygen <=> Sarcosine + 5,10-Methylenetetrahydrofolate + Hydrogen peroxide (R01564, EC 1.5.3.10). Catalysed by dimethylglycine oxidase: CC77DRAFT_718683.
3) Sarcosine => Glycine. Sarcosine + H2O + Oxygen <=> Glycine + Formaldehyde + Hydrogen peroxide (R00610, EC 1.5.3.1). Catalysed by sarcosine oxidase / L-pipecolate oxidase: CC77DRAFT_1008661, CC77DRAFT_1024170, CC77DRAFT_1031010, CC77DRAFT_304340, CC77DRAFT_530327, CC77DRAFT_578025, CC77DRAFT_955194.
4) Glycine <=> L-Serine. 5,10-Methylenetetrahydrofolate + Glycine + H2O <=> Tetrahydrofolate + L-Serine (R00945, EC 2.1.2.1). Catalysed by glycine hydroxymethyltransferase: CC77DRAFT_1038205, CC77DRAFT_996946.
5) L-Serine => Pyruvate. L-Serine <=> Pyruvate + Ammonia (R00220, EC 4.3.1.17, 4.3.1.19). Catalysed by threonine dehydratase: CC77DRAFT_1015234, CC77DRAFT_957588; L-serine/L-threonine ammonia-lyase: CC77DRAFT_1019768.

## Glycine cleavage system (module M00621, partly present)
1) Glycine + Lipoylprotein <=> [Protein]-S8-aminomethyldihydrolipoyllysine + CO2 (R03425, EC 1.4.4.2). Catalysed by glycine cleavage system P protein (glycine dehydrogenase): CC77DRAFT_955960.
2) [Protein]-S8-aminomethyldihydrolipoyllysine + Tetrahydrofolate <=> Dihydrolipoylprotein + 5,10-Methylenetetrahydrofolate + Ammonia (R04125, EC 2.1.2.10). Catalysed by glycine cleavage system T protein (aminomethyltransferase): CC77DRAFT_949610.
3) Dihydrolipoylprotein => Lipoylprotein. Reaction R03815. No gene is listed for this step.
4) From the substrate of step 2: Glycine + Tetrahydrofolate => Ammonia + 5,10-Methylenetetrahydrofolate. Glycine + Tetrahydrofolate + NAD+ <=> 5,10-Methylenetetrahydrofolate + Ammonia + CO2 + NADH + H+ (R01221, EC 1.4.1.27). Catalysed by glycine cleavage system P protein (glycine dehydrogenase): CC77DRAFT_955960; glycine cleavage system T protein (aminomethyltransferase): CC77DRAFT_949610; glycine cleavage system H protein: CC77DRAFT_1059091.

## Further reactions
Betaine aldehyde => Betaine. Betaine aldehyde + NAD+ + H2O <=> Betaine + NADH + 2 H+ (R02565, EC 1.2.1.8). Catalysed by betaine-aldehyde dehydrogenase: CC77DRAFT_1024065.
Betaine aldehyde => Betaine. Betaine aldehyde + NADP+ + H2O <=> Betaine + NADPH + 2 H+ (R02566, EC 1.2.1.8). Catalysed by betaine-aldehyde dehydrogenase: CC77DRAFT_1024065.
L-Threonine <=> Glycine. L-Threonine <=> Glycine + Acetaldehyde (R00751, EC 4.1.2.48). Catalysed by threonine aldolase: CC77DRAFT_1080602.
Glycine => Glyoxylate. Glycine + H2O + Oxygen <=> Glyoxylate + Ammonia + Hydrogen peroxide (R00366, EC 1.4.3.3). Catalysed by D-amino-acid oxidase: CC77DRAFT_1025005, CC77DRAFT_1092670, CC77DRAFT_949039.
Aminoacetone => Methylglyoxal. Aminoacetone + H2O + Oxygen <=> Methylglyoxal + Ammonia + Hydrogen peroxide (R02529, EC 1.4.3.21, 1.4.3.4). Catalysed by monoamine oxidase: CC77DRAFT_1001224, CC77DRAFT_1021419, CC77DRAFT_1099830; primary-amine oxidase: CC77DRAFT_1030936, CC77DRAFT_1045072, CC77DRAFT_1098264, CC77DRAFT_132947, CC77DRAFT_359116, CC77DRAFT_938622.
Glycine <=> Glyoxylate. Glycine + 2-Oxoglutarate <=> Glyoxylate + L-Glutamate (R00372, EC 2.6.1.44). Catalysed by alanine-glyoxylate transaminase / serine-glyoxylate transaminase / serine-pyruvate transaminase: CC77DRAFT_930424.
Glycine => 5-Aminolevulinate. Succinyl-CoA + Glycine <=> 5-Aminolevulinate + CoA + CO2 (R00830, EC 2.3.1.37). Catalysed by 5-aminolevulinate synthase: CC77DRAFT_1021013.
Glycine <=> L-Allothreonine. L-Allothreonine <=> Glycine + Acetaldehyde (R06171, EC 4.1.2.48). Catalysed by threonine aldolase: CC77DRAFT_1080602.
L-Allothreonine => L-2-Amino-3-oxobutanoic acid. L-Allothreonine + NADP+ <=> L-2-Amino-3-oxobutanoic acid + NADPH + H+ (R10851, EC 1.1.1.381). Catalysed by 3-hydroxy acid dehydrogenase / malonic semialdehyde reductase: CC77DRAFT_1018803, CC77DRAFT_1031545, CC77DRAFT_1034988.
L-Threonine => 2-Oxobutanoate. L-Threonine <=> 2-Oxobutanoate + Ammonia (R00996, EC 4.3.1.19). Catalysed by threonine dehydratase: CC77DRAFT_1015234, CC77DRAFT_957588; L-serine/L-threonine ammonia-lyase: CC77DRAFT_1019768.
L-Serine <=> Hydroxypyruvate. L-Serine + Pyruvate <=> Hydroxypyruvate + L-Alanine (R00585, EC 2.6.1.51). Catalysed by alanine-glyoxylate transaminase / serine-glyoxylate transaminase / serine-pyruvate transaminase: CC77DRAFT_930424.
L-Serine <=> Glycine. L-Serine + Glyoxylate <=> Hydroxypyruvate + Glycine (R00588, EC 2.6.1.45). Catalysed by alanine-glyoxylate transaminase / serine-glyoxylate transaminase / serine-pyruvate transaminase: CC77DRAFT_930424.
D-Serine <=> Pyruvate. D-Serine <=> Pyruvate + Ammonia (R00221, EC 4.3.1.18). Catalysed by D-serine ammonia-lyase: CC77DRAFT_928449.
L-Serine => L-Cysteine. L-Serine + Hydrogen sulfide <=> L-Cysteine + H2O (R00891, EC 4.2.1.22). Catalysed by cystathionine beta-synthase: CC77DRAFT_533468.
L-Serine => Phosphatidylserine. CDP-diacylglycerol + L-Serine <=> CMP + Phosphatidylserine (R01800, EC 2.7.8.8). Catalysed by CDP-diacylglycerol---serine O-phosphatidyltransferase: CC77DRAFT_927247.
D-Glycerate <=> Hydroxypyruvate. D-Glycerate + NAD+ <=> Hydroxypyruvate + NADH + H+ (R01388, EC 1.1.1.81). Catalysed by glyoxylate/hydroxypyruvate reductase: CC77DRAFT_1061793.
D-Glycerate <=> Hydroxypyruvate. D-Glycerate + NADP+ <=> Hydroxypyruvate + NADPH + H+ (R01392, EC 1.1.1.79, 1.1.1.81). Catalysed by glyoxylate/hydroxypyruvate reductase: CC77DRAFT_1061793.
D-Glycerate => 3-Phospho-D-glycerate. ATP + D-Glycerate <=> ADP + 3-Phospho-D-glycerate (R01514, EC 2.7.1.31). Catalysed by D-glycerate 3-kinase: CC77DRAFT_215039.
D-Glycerate => 2-Phospho-D-glycerate. D-Glycerate + ATP <=> 2-Phospho-D-glycerate + ADP (R08572, EC 2.7.1.165). Catalysed by glycerate 2-kinase: CC77DRAFT_941975.
2-Phospho-D-glycerate <=> 3-Phospho-D-glycerate (R01518, EC 5.4.2.12). Catalysed by 2,3-bisphosphoglycerate-independent phosphoglycerate mutase: CC77DRAFT_1037772.

## Compounds on the reference map, across all species
CO2; Ammonia; Pyruvate; Glycine; Glyoxylate; L-Aspartate; L-Serine; L-Tryptophan; L-Cysteine; Tetrahydrofolate; 2-Oxobutanoate; Choline; 5,10-Methylenetetrahydrofolate; Hydroxypyruvate; L-Threonine; 3-Phospho-D-glycerate; Sarcosine; D-Glycerate; L-Homoserine; Creatine; 5-Aminolevulinate; L-Aspartate 4-semialdehyde; Methylglyoxal; Betaine aldehyde; Guanidinoacetate; 2-Phospho-D-glycerate; Betaine; D-Serine; 1,3-Diaminopropane; O-Phospho-L-serine; N,N-Dimethylglycine; O-Phospho-L-homoserine; [Protein]-S8-aminomethyldihydrolipoyllysine; Aminoacetone; Lipoylprotein; L-Cystathionine; Phosphatidylserine; Dihydrolipoylprotein; 4-Phospho-L-aspartate; (R)-1-Aminopropan-2-ol; 3-Phosphonooxypyruvate; L-2,4-Diaminobutanoate; L-2-Amino-3-oxobutanoic acid; L-Allothreonine; Ectoine; N(gamma)-Acetyldiaminobutyrate; 5-Hydroxyectoine; N(alpha)-Acetyl-L-2,4-diaminobutyrate

## Modules complete in this genome
Serine biosynthesis, glycerate-3P => serine (M00020)
Cysteine biosynthesis, homocysteine + serine => cysteine (M00338)
Threonine biosynthesis, aspartate => homoserine => threonine (M00018)

## Related pathways
Glycolysis / Gluconeogenesis; Citrate cycle (TCA cycle); Purine metabolism; Alanine, aspartate and glutamate metabolism; Cysteine and methionine metabolism; Valine, leucine and isoleucine biosynthesis; Lysine biosynthesis; Arginine and proline metabolism; Cyanoamino acid metabolism; D-Amino acid metabolism; Glycerophospholipid metabolism; Sphingolipid metabolism; Pyruvate metabolism; Glyoxylate and dicarboxylate metabolism; Propanoate metabolism; Methane metabolism; Porphyrin metabolism; Sulfur metabolism
